Organism: Homo sapiens

Components:
- DDX39A (ATP-dependent RNA helicase DDX39A, UniProt O00148)
- FXR1 (RNA-binding protein FXR1, UniProt P51114)
- DDX39B (Spliceosome RNA helicase DDX39B, UniProt Q13838)
- RSPO1 (R-spondin-1, UniProt Q2MKA7)
- NCBP3 (Nuclear cap-binding protein subunit 3, UniProt Q53F19)
- THOC7 (THO complex subunit 7, UniProt Q6I9Y2)
- ALKBH5 (RNA demethylase ALKBH5, UniProt Q6P6C2)
- ALYREF (THO complex subunit 4, UniProt Q86V81)
- THOC6 (THO complex subunit 6, UniProt Q86W42)
- THOC2 (THO complex subunit 2, UniProt Q8NI27)
- THOC3 (THO complex subunit 3, UniProt Q96J01)
- FYTTD1 (UAP56-interacting factor, UniProt Q96QD9)
- POLDIP3 (Polymerase delta-interacting protein 3, UniProt Q9BY77)
- CHTOP (Chromatin target of PRMT1 protein, UniProt Q9Y3Y2)

hu.MAP: huMAP3_08159.1
Evidence: machine learning method evidence used in automatic assertion (ECO:0008004)

Complex: Predicted complex ALKBH5-ALYREF-CHTOP-DDX39A and others
Complex Portal accession: CPX-19372